Organism: Tripterygium wilfordii
Source: MapMan bin assignment (PLAZA 5.0)

Genes assigned to this bin (5):
TWI12G0051, TWI15G0556, TWI15G1241, TWI32G0636, TWI32G1004

MapMan bin: Protein homeostasis > proteolysis > protease inhibitor activities > Kunitz protease inhibitor
Identifier: 19.4.6.2
Parent bin: Protein homeostasis > proteolysis > protease inhibitor activities
